AGORA2 Helicobacter canadensis MIT 98 5491: Nucleotide interconversion
Organism: Helicobacter canadensis MIT 98 5491
43 reactions and 24 genes.
Reactions are grouped by the subsystem they have in other AGORA2 strains.

reaction | equation | compartment | EC | gene rule | PMID
Adenylate Kinase | AMP + ATP ⇌ 2 ADP | cytoplasm | 2.7.4.3 | 537970.9.938_17.peg | -
Adentylate Kinase (GTP) | AMP + GTP ⇌ ADP + GDP | cytoplasm | 2.7.4.10, 2.7.4.4 | 537970.9.938_17.peg | -
Adenylyl-Selenate Kinase | Adenylylselenate + ATP → 3-Phosphoadenylylselenate + ADP + proton | cytoplasm | 2.7.1.25 | 537970.15.peg.1382 or 537970.15.peg.696 | -
Adenylosuccinate Synthase | L-aspartate + GTP + IMP → N6-(1,2-Dicarboxyethyl)-AMP + GDP + 2 proton + hydrogenphosphate | cytoplasm | 6.3.4.4 | 537970.9.13.peg | -
3, 5-Bisphosphate Nucleotidase | Water + adenosine 3,5-bismonophosphate(4-) → AMP + hydrogenphosphate | cytoplasm | 3.1.3.7, 3.1.3.97 | 537970.15.peg.708 or 537970.15.peg.1383 | -
Deoxyguanylate Kinase (dGMP:ATP) | ATP + dGMP ⇌ ADP + dGDP | cytoplasm | 2.7.4.12, 2.7.4.13, 2.7.4.8 | 537970.15.peg.1465 | -
adenylate kinase (dGTP) | AMP + dGTP ⇌ ADP + dGDP | cytoplasm | - | 537970.9.938_17.peg | -
Nucleoside-Diphosphate Kinase (ATP:dGDP) | ATP + dGDP ⇌ ADP + dGTP | cytoplasm | 2.7.4.6 | 537970.15.peg.111 | -
Nucleoside triphosphate tripolyhydrolase | dGTP + Water → Deoxyguanosine + triphosphate(5-) | cytoplasm | 3.1.5.1 | 537970.15.peg.328 | -
adenylate kinase (Inorganic triphosphate) | AMP + triphosphate(5-) ⇌ ADP + Diphosphate | cytoplasm | 2.7.4.3 | 537970.15.peg.938 | -
IMP Dehydrogenase | Water + IMP + Nicotinamide adenine dinucleotide → proton + Nicotinamide adenine dinucleotide - reduced + Xanthosine 5-phosphate | cytoplasm | 1.1.1.205 | 537970.9.1277_21.peg | -
GMP Synthase | ATP + L-glutamine + Water + Xanthosine 5-phosphate → AMP + L-glutamate + GMP + 2 proton + Diphosphate | cytoplasm | 6.3.5.2 | 537970.9.1328_17.peg | -
Guanylate Kinase (GMP:ATP) | ATP + GMP ⇌ ADP + GDP | cytoplasm | 2.7.4.8 | 537970.15.peg.1465 | -
guanylate kinase (GMPdATP) | dATP + GMP ⇌ dADP + GDP | cytoplasm | 2.7.4.8 | 537970.15.peg.1465 | -
adenylate kinase (dATP) | AMP + dATP ⇌ ADP + dADP | cytoplasm | - | 537970.9.938_17.peg | -
Nucleoside-Diphosphate Kinase (ATP:dADP) | ATP + dADP ⇌ ADP + dATP | cytoplasm | 2.7.4.6 | 537970.15.peg.111 | -
ATP:AMP Phosphotransferase Ec:2.7.4.11 | ATP + dAMP(2-) ⇌ ADP + dADP | cytoplasm | 2.7.4.11 | 537970.15.peg.938 | -
Nucleoside-Diphosphate Kinase (ATP:GDP) | ATP + GDP ⇌ ADP + GTP | cytoplasm | 2.7.4.6 | 537970.15.peg.111 | -
Nucleoside-Diphosphate Kinase (ATP:UDP) | ATP + UDP ⇌ ADP + UTP | cytoplasm | 2.7.4.6 | 537970.9.110_16.peg | -
CTP Synthase (NH3) | ATP + Ammonium + UTP → ADP + CTP + 2 proton + hydrogenphosphate | cytoplasm | 6.3.4.2 | 537970.15.peg.946 | -
adenylate kinase (CTP) | AMP + CTP ⇌ ADP + CDP | cytoplasm | - | 537970.9.938_17.peg | -
Nucleoside-Diphosphate Kinase (ATP:CDP) | ATP + CDP ⇌ ADP + CTP | cytoplasm | 2.7.4.6 | 537970.15.peg.111 | -
dCTP deaminase | CTP + Water + proton → Ammonium + UTP | cytoplasm | 3.5.4.13 | 537970.15.peg.485 | -
Uridine triphosphate:AMP phosphotransferase | AMP + UTP ⇌ ADP + UDP | cytoplasm | 2.7.4.10 | 537970.9.938_17.peg | -
Ribonucleoside-Diphosphate Reductase (CDP) | CDP + Reduced thioredoxin → dCDP + Water + Oxidized thioredoxin | cytoplasm | 1.17.4.1 | 537970.15.peg.1229 or 537970.15.peg.1067 | -
adenylate kinase (dCTP) | AMP + dCTP ⇌ ADP + dCDP | cytoplasm | - | 537970.9.938_17.peg | -
Nucleoside-Diphosphate Kinase (ATP:dCDP) | ATP + dCDP ⇌ ADP + dCTP | cytoplasm | 2.7.4.6 | 537970.15.peg.111 | -
dCTP deaminase | dCTP + Water + proton → dUTP + Ammonium | cytoplasm | 3.5.4.13 | 537970.15.peg.485 | -
adenylate kinase (dUTP) | AMP + dUTP ⇌ ADP + dUDP | cytoplasm | - | 537970.9.938_17.peg | -
Nucleoside-Diphosphate Kinase (ATP:dUDP) | ATP + dUDP ⇌ ADP + dUTP | cytoplasm | 2.7.4.6 | 537970.15.peg.111 | -
ATP:dUMP Phosphotransferase | ATP + dUMP ⇌ ADP + dUDP | cytoplasm | 3.2.1.18 | 537970.15.peg.378 | -
Nucleoside-Diphosphate Kinase (ATP:IDP) | ATP + IDP(3-) ⇌ ADP + ITP(3-) | cytoplasm | 2.7.4.6 | 537970.15.peg.111 | -
guanosine-3,5-bis(diphosphate) 3-diphosphatase | Water + Guanosine 3,5-bis(diphosphate) → GDP + Diphosphate | cytoplasm | 3.1.7.2 | 537970.15.peg.376 | -
Ribonucleoside-Diphosphate Reductase (ADP) | ADP + Reduced thioredoxin → dADP + Water + Oxidized thioredoxin | cytoplasm | 1.17.4.1 | 537970.15.peg.1229 or 537970.15.peg.1067 | -
Ribonucleoside-Diphosphate Reductase (GDP) | GDP + Reduced thioredoxin → dGDP + Water + Oxidized thioredoxin | cytoplasm | 1.17.4.1 | 537970.15.peg.1229 or 537970.15.peg.1067 | -
Ribonucleoside-Diphosphate Reductase (UDP) | Reduced thioredoxin + UDP → dUDP + Water + Oxidized thioredoxin | cytoplasm | 1.17.4.1 | 537970.15.peg.1229 or 537970.15.peg.1067 | -
Sulfate Adenylyltransferase | ATP + proton + sulfate → 5-adenylyl sulfate(2-) + Diphosphate | cytoplasm | 2.7.7.4 | 537970.9.1379_10.peg or 537970.9.1380_10.peg or 537970.9.1381_9.peg | -
Adenylyl-Sulfate Kinase | 5-adenylyl sulfate(2-) + ATP → ADP + proton + Phosphoadenosine phosphosulfate | cytoplasm | 2.7.1.25 | 537970.9.1382.peg | -
Thymidylate Synthase | dUMP + 5,10-Methylenetetrahydrofolate → 7,8-Dihydrofolate + dTMP | cytoplasm | 2.1.1.45 | - | -
DTMP Kinase | ATP + dTMP → ADP + dTDP | cytoplasm | 2.7.4.12, 2.7.4.13, 2.7.4.9 | 537970.15.peg.828 | -
adenylate kinase (dTTP) | AMP + dTTP ⇌ ADP + dTDP | cytoplasm | - | 537970.9.938_17.peg | -
Nucleoside-Diphosphate Kinase (ATP:dTDP) | ATP + dTDP ⇌ ADP + dTTP | cytoplasm | 2.7.4.6 | 537970.15.peg.111 | -
UMP Kinase | ATP + UMP ⇌ ADP + UDP | cytoplasm | 2.7.4.14, 2.7.4.22, 2.7.4.4 | 537970.15.peg.378 | -